# Vesicle trafficking > post-Golgi trafficking > vesicle tethering > RAB-GTPase activities > F-class RAB GTPase

Organism: Actinidia chinensis
Source: MapMan bin assignment (PLAZA 5.0)

Genes assigned to this bin (7):
Actinidia01805, Actinidia20351, Actinidia28773, Actinidia32436, Actinidia32684, Actinidia35703, Actinidia38864

Identifier: 22.3.4.1.6
Parent bin: Vesicle trafficking > post-Golgi trafficking > vesicle tethering > RAB-GTPase activities
